AGORA2 Lachnospiraceae nov ERR1203952: Transport, extracellular (part 2 of 2)
Organism: Lachnospiraceae nov ERR1203952
119 reactions and 116 genes.
Reactions are grouped by the subsystem they have in other AGORA2 strains.

47. Glycyl-L-methionine transport via ABC system
   ATP [cytoplasm] + Glycyl-L-methionine [extracellular] + H2O [cytoplasm] -> ADP [cytoplasm] + Glycyl-L-methionine [cytoplasm] + H+ [cytoplasm] + phosphate [cytoplasm]
   Genes: ERR1203952.contigs.RAST.CDS.2073 or ERR1203952.contigs.RAST.CDS.2361 or ERR1203952.contigs.RAST.CDS.2428 or ERR1203952.contigs.RAST.CDS.2436 or ERR1203952.contigs.RAST.CDS.442 or ERR1203952.contigs.RAST.CDS.1370 or ERR1203952.contigs.RAST.CDS.1434 or ERR1203952.contigs.RAST.CDS.1372 or ERR1203952.contigs.RAST.CDS.2438 or ERR1203952.contigs.RAST.CDS.2430 or ERR1203952.contigs.RAST.CDS.2362 or ERR1203952.contigs.RAST.CDS.2437 or ERR1203952.contigs.RAST.CDS.1435 or ERR1203952.contigs.RAST.CDS.441 or ERR1203952.contigs.RAST.CDS.2074 or ERR1203952.contigs.RAST.CDS.2429 or ERR1203952.contigs.RAST.CDS.1369 or ERR1203952.contigs.RAST.CDS.2365 or ERR1203952.contigs.RAST.CDS.2082 or ERR1203952.contigs.RAST.CDS.1368 or ERR1203952.contigs.RAST.CDS.2435 or ERR1203952.contigs.RAST.CDS.2432

48. Glycyl-L-phenylalanine transport via ABC system
   ATP [cytoplasm] + Glycylphenylalanine [extracellular] + H2O [cytoplasm] -> ADP [cytoplasm] + Glycylphenylalanine [cytoplasm] + H+ [cytoplasm] + phosphate [cytoplasm]
   Genes: ERR1203952.contigs.RAST.CDS.1434 or ERR1203952.contigs.RAST.CDS.2436 or ERR1203952.contigs.RAST.CDS.442 or ERR1203952.contigs.RAST.CDS.2428 or ERR1203952.contigs.RAST.CDS.1370 or ERR1203952.contigs.RAST.CDS.2361 or ERR1203952.contigs.RAST.CDS.2073 or ERR1203952.contigs.RAST.CDS.1372 or ERR1203952.contigs.RAST.CDS.2430 or ERR1203952.contigs.RAST.CDS.2438 or ERR1203952.contigs.RAST.CDS.2074 or ERR1203952.contigs.RAST.CDS.2429 or ERR1203952.contigs.RAST.CDS.441 or ERR1203952.contigs.RAST.CDS.1369 or ERR1203952.contigs.RAST.CDS.2362 or ERR1203952.contigs.RAST.CDS.1435 or ERR1203952.contigs.RAST.CDS.2437 or ERR1203952.contigs.RAST.CDS.2365 or ERR1203952.contigs.RAST.CDS.2082 or ERR1203952.contigs.RAST.CDS.1368 or ERR1203952.contigs.RAST.CDS.2435 or ERR1203952.contigs.RAST.CDS.2432

49. Glycyl-L-proline transport via ABC system
   ATP [cytoplasm] + Glycylproline [extracellular] + H2O [cytoplasm] -> ADP [cytoplasm] + Glycylproline [cytoplasm] + H+ [cytoplasm] + phosphate [cytoplasm]
   Genes: ERR1203952.contigs.RAST.CDS.2073 or ERR1203952.contigs.RAST.CDS.2361 or ERR1203952.contigs.RAST.CDS.442 or ERR1203952.contigs.RAST.CDS.2436 or ERR1203952.contigs.RAST.CDS.2428 or ERR1203952.contigs.RAST.CDS.1370 or ERR1203952.contigs.RAST.CDS.1434 or ERR1203952.contigs.RAST.CDS.2430 or ERR1203952.contigs.RAST.CDS.2438 or ERR1203952.contigs.RAST.CDS.1372 or ERR1203952.contigs.RAST.CDS.441 or ERR1203952.contigs.RAST.CDS.2429 or ERR1203952.contigs.RAST.CDS.2074 or ERR1203952.contigs.RAST.CDS.1369 or ERR1203952.contigs.RAST.CDS.2362 or ERR1203952.contigs.RAST.CDS.1435 or ERR1203952.contigs.RAST.CDS.2437 or ERR1203952.contigs.RAST.CDS.2365 or ERR1203952.contigs.RAST.CDS.2435 or ERR1203952.contigs.RAST.CDS.2432 or ERR1203952.contigs.RAST.CDS.2082 or ERR1203952.contigs.RAST.CDS.1368

50. Glycyl-L-tyrosine transport via ABC system
   ATP [cytoplasm] + Glycyl-L-tyrosine [extracellular] + H2O [cytoplasm] -> ADP [cytoplasm] + Glycyl-L-tyrosine [cytoplasm] + H+ [cytoplasm] + phosphate [cytoplasm]
   Genes: ERR1203952.contigs.RAST.CDS.2436 or ERR1203952.contigs.RAST.CDS.442 or ERR1203952.contigs.RAST.CDS.2428 or ERR1203952.contigs.RAST.CDS.1370 or ERR1203952.contigs.RAST.CDS.2361 or ERR1203952.contigs.RAST.CDS.1434 or ERR1203952.contigs.RAST.CDS.2073 or ERR1203952.contigs.RAST.CDS.2438 or ERR1203952.contigs.RAST.CDS.2430 or ERR1203952.contigs.RAST.CDS.1372 or ERR1203952.contigs.RAST.CDS.1369 or ERR1203952.contigs.RAST.CDS.2429 or ERR1203952.contigs.RAST.CDS.2074 or ERR1203952.contigs.RAST.CDS.441 or ERR1203952.contigs.RAST.CDS.2437 or ERR1203952.contigs.RAST.CDS.1435 or ERR1203952.contigs.RAST.CDS.2362 or ERR1203952.contigs.RAST.CDS.2365 or ERR1203952.contigs.RAST.CDS.2082 or ERR1203952.contigs.RAST.CDS.1368 or ERR1203952.contigs.RAST.CDS.2435 or ERR1203952.contigs.RAST.CDS.2432

51. H2O Transport via Diffusion
   H2O [extracellular] <-> H2O [cytoplasm]

52. Heme transport via ABC system, EC 3.6.3.41
   ATP [cytoplasm] + H2O [cytoplasm] + Protoheme [extracellular] -> ADP [cytoplasm] + H+ [cytoplasm] + Protoheme [cytoplasm] + phosphate [cytoplasm]

53. hexanesulfonate transport via ABC system
   ATP [cytoplasm] + H2O [cytoplasm] + hexanesulfonate [extracellular] -> ADP [cytoplasm] + H+ [cytoplasm] + hexanesulfonate [cytoplasm] + phosphate [cytoplasm]
   Genes: unknown genes and ERR1203952.contigs.RAST.CDS.2479

54. Mercury (Hg+2) ABC transporter
   ATP [cytoplasm] + H2O [cytoplasm] + Hg2+ [cytoplasm] -> ADP [cytoplasm] + H+ [cytoplasm] + Hg2+ [extracellular] + phosphate [cytoplasm]
   Genes: ERR1203952.contigs.RAST.CDS.2089 or ERR1203952.contigs.RAST.CDS.2806 or ERR1203952.contigs.RAST.CDS.452 or ERR1203952.contigs.RAST.CDS.3274 or ERR1203952.contigs.RAST.CDS.451

55. L-histidine transport via ABC system, EC 3.6.3.21
   ATP [cytoplasm] + H2O [cytoplasm] + L-histidine [extracellular] -> ADP [cytoplasm] + H+ [cytoplasm] + L-histidine [cytoplasm] + phosphate [cytoplasm]
   Genes: ERR1203952.contigs.RAST.CDS.835 or ERR1203952.contigs.RAST.CDS.848

56. Hypoxanthine Transport
   Hypoxanthine [extracellular] <-> Hypoxanthine [cytoplasm]
   Genes: ERR1203952.contigs.RAST.CDS.3186

57. L-isoleucine transport via ABC system
   ATP [cytoplasm] + H2O [cytoplasm] + L-isoleucine [extracellular] -> ADP [cytoplasm] + H+ [cytoplasm] + L-isoleucine [cytoplasm] + phosphate [cytoplasm]
   Genes: ERR1203952.contigs.RAST.CDS.2868 or ERR1203952.contigs.RAST.CDS.2872 or ERR1203952.contigs.RAST.CDS.2870 or ERR1203952.contigs.RAST.CDS.2869 or ERR1203952.contigs.RAST.CDS.2871

58. L-isoleucine reversible transport via proton symport
   H+ [extracellular] + L-isoleucine [extracellular] <-> H+ [cytoplasm] + L-isoleucine [cytoplasm]
   Genes: ERR1203952.contigs.RAST.CDS.2314

59. isethionate transport via ABC system
   ATP [cytoplasm] + H2O [cytoplasm] + Isethionic acid [extracellular] -> ADP [cytoplasm] + H+ [cytoplasm] + Isethionic acid [cytoplasm] + phosphate [cytoplasm]
   Genes: ERR1203952.contigs.RAST.CDS.2479 and unknown genes

60. L-cysteate transport via ABC system
   L-cysteate(1-) [extracellular] + ATP [cytoplasm] + H2O [cytoplasm] -> L-cysteate(1-) [cytoplasm] + ADP [cytoplasm] + H+ [cytoplasm] + phosphate [cytoplasm]
   Genes: unknown genes and ERR1203952.contigs.RAST.CDS.2479

61. L-leucine transport via ABC system
   ATP [cytoplasm] + H2O [cytoplasm] + L-leucine [extracellular] -> ADP [cytoplasm] + H+ [cytoplasm] + L-leucine [cytoplasm] + phosphate [cytoplasm]
   Genes: ERR1203952.contigs.RAST.CDS.2868 or ERR1203952.contigs.RAST.CDS.2872 or ERR1203952.contigs.RAST.CDS.2870 or ERR1203952.contigs.RAST.CDS.2869 or ERR1203952.contigs.RAST.CDS.2871

62. L-leucine reversible transport via proton symport
   H+ [extracellular] + L-leucine [extracellular] <-> H+ [cytoplasm] + L-leucine [cytoplasm]
   Genes: ERR1203952.contigs.RAST.CDS.2314

63. maltohexaose transport via ABC system
   ATP [cytoplasm] + H2O [cytoplasm] + Maltohexaose [extracellular] -> ADP [cytoplasm] + H+ [cytoplasm] + Maltohexaose [cytoplasm] + phosphate [cytoplasm]
   Genes: ERR1203952.contigs.RAST.CDS.3411 or ERR1203952.contigs.RAST.CDS.3412 or ERR1203952.contigs.RAST.CDS.2391 or ERR1203952.contigs.RAST.CDS.3495 or ERR1203952.contigs.RAST.CDS.3410

64. Maltotriose transport via ABC system, EC 3.6.3
   ATP [cytoplasm] + H2O [cytoplasm] + maltotriose [extracellular] -> ADP [cytoplasm] + H+ [cytoplasm] + maltotriose [cytoplasm] + phosphate [cytoplasm]
   Genes: (ERR1203952.contigs.RAST.CDS.3410 or ERR1203952.contigs.RAST.CDS.3495) and unknown gene and ERR1203952.contigs.RAST.CDS.3411 and (ERR1203952.contigs.RAST.CDS.2391 or ERR1203952.contigs.RAST.CDS.3412)

65. maltose transport via ABC system, EC 3.6.3.19
   ATP [cytoplasm] + H2O [cytoplasm] + Maltose [extracellular] -> ADP [cytoplasm] + H+ [cytoplasm] + Maltose [cytoplasm] + phosphate [cytoplasm]
   Genes: ((ERR1203952.contigs.RAST.CDS.2821 or ERR1203952.contigs.RAST.CDS.2815 or ERR1203952.contigs.RAST.CDS.1319) and (ERR1203952.contigs.RAST.CDS.2814 or ERR1203952.contigs.RAST.CDS.1460 or ERR1203952.contigs.RAST.CDS.1318 or ERR1203952.contigs.RAST.CDS.2820) and (ERR1203952.contigs.RAST.CDS.2712 or ERR1203952.contigs.RAST.CDS.1317 or ERR1203952.contigs.RAST.CDS.1608 or ERR1203952.contigs.RAST.CDS.2819 or ERR1203952.contigs.RAST.CDS.2813)) or ERR1203952.contigs.RAST.CDS.2321 or ((ERR1203952.contigs.RAST.CDS.3495 or ERR1203952.contigs.RAST.CDS.3410) and (ERR1203952.contigs.RAST.CDS.3412 or ERR1203952.contigs.RAST.CDS.2391) and ERR1203952.contigs.RAST.CDS.3411)

66. maltose transport via PEP:Pyr PTS
   Maltose [extracellular] + Phosphoenolpyruvate [cytoplasm] -> Maltose 6-phosphate [cytoplasm] + Pyruvate [cytoplasm]
   Genes: (ERR1203952.contigs.RAST.CDS.381 or ERR1203952.contigs.RAST.CDS.2308) and (ERR1203952.contigs.RAST.CDS.2308 or ERR1203952.contigs.RAST.CDS.382) and unknown genes

67. D-mannose transport via PEP:Pyr PTS
   D-Mannose [extracellular] + Phosphoenolpyruvate [cytoplasm] -> D-Mannose 6-phosphate [cytoplasm] + Pyruvate [cytoplasm]
   Genes: unknown genes and (ERR1203952.contigs.RAST.CDS.2308 or ERR1203952.contigs.RAST.CDS.381) and unknown gene and (ERR1203952.contigs.RAST.CDS.2308 or ERR1203952.contigs.RAST.CDS.382)

68. L-methionyl-L-alanine transport via ABC system
   ATP [cytoplasm] + H2O [cytoplasm] + L-methionyl-L-alanine [extracellular] -> ADP [cytoplasm] + H+ [cytoplasm] + L-methionyl-L-alanine [cytoplasm] + phosphate [cytoplasm]
   Genes: ERR1203952.contigs.RAST.CDS.2361 or ERR1203952.contigs.RAST.CDS.2436 or ERR1203952.contigs.RAST.CDS.1370 or ERR1203952.contigs.RAST.CDS.2428 or ERR1203952.contigs.RAST.CDS.442 or ERR1203952.contigs.RAST.CDS.1434 or ERR1203952.contigs.RAST.CDS.2073 or ERR1203952.contigs.RAST.CDS.1372 or ERR1203952.contigs.RAST.CDS.2438 or ERR1203952.contigs.RAST.CDS.2430 or ERR1203952.contigs.RAST.CDS.1369 or ERR1203952.contigs.RAST.CDS.2074 or ERR1203952.contigs.RAST.CDS.2429 or ERR1203952.contigs.RAST.CDS.441 or ERR1203952.contigs.RAST.CDS.1435 or ERR1203952.contigs.RAST.CDS.2437 or ERR1203952.contigs.RAST.CDS.2362 or ERR1203952.contigs.RAST.CDS.2365 or ERR1203952.contigs.RAST.CDS.2082 or ERR1203952.contigs.RAST.CDS.1368 or ERR1203952.contigs.RAST.CDS.2432 or ERR1203952.contigs.RAST.CDS.2435

69. D-methionine transport via ABC system
   ATP [cytoplasm] + H2O [cytoplasm] + D-Methionine [extracellular] -> ADP [cytoplasm] + H+ [cytoplasm] + D-Methionine [cytoplasm] + phosphate [cytoplasm]
   Genes: unknown gene and ERR1203952.contigs.RAST.CDS.1159 and ERR1203952.contigs.RAST.CDS.1160

70. L-methionine S-oxide transport via ABC system
   ATP [cytoplasm] + H2O [cytoplasm] + L-Methionine Sulfoxide [extracellular] -> ADP [cytoplasm] + H+ [cytoplasm] + L-Methionine Sulfoxide [cytoplasm] + phosphate [cytoplasm]
   Genes: ERR1203952.contigs.RAST.CDS.1160 and ERR1203952.contigs.RAST.CDS.1159 and unknown gene

71. L-methionine R-oxide transport via ABC system
   ATP [cytoplasm] + H2O [cytoplasm] + L-methionine-R-sulfoxide [extracellular] -> ADP [cytoplasm] + H+ [cytoplasm] + L-methionine-R-sulfoxide [cytoplasm] + phosphate [cytoplasm]
   Genes: ERR1203952.contigs.RAST.CDS.1160 and ERR1203952.contigs.RAST.CDS.1159 and unknown gene

72. L-methionine transport via ABC system
   ATP [cytoplasm] + H2O [cytoplasm] + L-methionine [extracellular] -> ADP [cytoplasm] + H+ [cytoplasm] + L-methionine [cytoplasm] + phosphate [cytoplasm]
   Genes: ERR1203952.contigs.RAST.CDS.1159 and unknown gene and ERR1203952.contigs.RAST.CDS.1160

73. Menaquinone secretion (menaquinone 7)
   Menaquinone 7 [extracellular] -> Menaquinone 7 [cytoplasm]

74. mannitol transport via PEP:Pyr PTS
   D-Mannitol [extracellular] + Phosphoenolpyruvate [cytoplasm] -> D-Mannitol 1-phosphate [cytoplasm] + Pyruvate [cytoplasm]
   Genes: (ERR1203952.contigs.RAST.CDS.382 or ERR1203952.contigs.RAST.CDS.2308) and unknown gene and (ERR1203952.contigs.RAST.CDS.381 or ERR1203952.contigs.RAST.CDS.2308) and unknown genes

75. manganese transport in via proton symport
   H+ [extracellular] + Mn2+ [extracellular] -> H+ [cytoplasm] + Mn2+ [cytoplasm]

76. MOPS transport via ABC system
   ATP [cytoplasm] + H2O [cytoplasm] + 3-(n-Morpholino)Propanesulfonic Acid [extracellular] -> ADP [cytoplasm] + H+ [cytoplasm] + 3-(n-Morpholino)Propanesulfonic Acid [cytoplasm] + phosphate [cytoplasm]
   Genes: unknown genes and ERR1203952.contigs.RAST.CDS.2479

77. methanesulfonate transport via ABC system (periplasm)
   ATP [cytoplasm] + H2O [cytoplasm] + methanesulfonate [extracellular] -> ADP [cytoplasm] + H+ [cytoplasm] + methanesulfonate [cytoplasm] + phosphate [cytoplasm]
   Genes: ERR1203952.contigs.RAST.CDS.2479 and unknown genes

78. Nicotinic acid transport by proton symport reversible
   H+ [cytoplasm] + Nicotinate [cytoplasm] <-> H+ [extracellular] + Nicotinate [extracellular]

79. Sodium Proton Antiporter (H:Na Is 1:1)
   H+ [extracellular] + Sodium [cytoplasm] <-> H+ [cytoplasm] + Sodium [extracellular]
   Genes: ERR1203952.contigs.RAST.CDS.1491 or (ERR1203952.contigs.RAST.CDS.1491 and unknown gene)

80. Transport of Ammonium ion, EC 3.2.1.18
   Ammonium [extracellular] <-> Ammonium [cytoplasm]

81. nitrate transport via ABC system
   ATP [cytoplasm] + H2O [cytoplasm] + Nitrate [extracellular] -> ADP [cytoplasm] + H+ [cytoplasm] + Nitrate [cytoplasm] + phosphate [cytoplasm]
   Genes: ERR1203952.contigs.RAST.CDS.2478

82. O2 transport in via diffusion
   O2 [extracellular] -> O2 [cytoplasm]

83. Octadecanoate transport via proton symport
   H+ [extracellular] + octadecanoate (n-C18:0) [extracellular] -> H+ [cytoplasm] + octadecanoate (n-C18:0) [cytoplasm]

84. Lead (Pb+2) ABC transporter
   ATP [cytoplasm] + H2O [cytoplasm] + Lead [cytoplasm] -> ADP [cytoplasm] + H+ [cytoplasm] + Lead [extracellular] + phosphate [cytoplasm]
   Genes: ERR1203952.contigs.RAST.CDS.451 or ERR1203952.contigs.RAST.CDS.3274 or ERR1203952.contigs.RAST.CDS.452 or ERR1203952.contigs.RAST.CDS.2806 or ERR1203952.contigs.RAST.CDS.2089

85. L-phenylalanine reversible transport via proton symport
   H+ [extracellular] + L-phenylalanine [extracellular] <-> H+ [cytoplasm] + L-phenylalanine [cytoplasm]

86. phosphate transport via ABC system, EC 3.6.3.27
   ATP [cytoplasm] + H2O [cytoplasm] + phosphate [extracellular] -> ADP [cytoplasm] + H+ [cytoplasm] + 2 phosphate [cytoplasm]
   Genes: ERR1203952.contigs.RAST.CDS.2798 and ERR1203952.contigs.RAST.CDS.2800 and ERR1203952.contigs.RAST.CDS.2799 and ERR1203952.contigs.RAST.CDS.2801

87. PIt6b irreversible
   H+ [extracellular] + phosphate [extracellular] -> H+ [cytoplasm] + phosphate [cytoplasm]
   Genes: ERR1203952.contigs.RAST.CDS.1855

88. PIt7ir
   3 Sodium [extracellular] + phosphate [extracellular] -> 3 Sodium [cytoplasm] + phosphate [cytoplasm]
   Genes: ERR1203952.contigs.RAST.CDS.2209 or ERR1203952.contigs.RAST.CDS.2140

89. Pantothenate transport via ECF transporter
   ATP [cytoplasm] + H2O [cytoplasm] + (R)-Pantothenate [extracellular] -> ADP [cytoplasm] + H+ [cytoplasm] + phosphate [cytoplasm] + (R)-Pantothenate [cytoplasm]

90. Diphosphate exporter
   Diphosphate [cytoplasm] -> Diphosphate [extracellular]
   Genes: ERR1203952.contigs.RAST.CDS.1855

91. Putrescine-ABC transport, EC 3.6.3.31
   ATP [cytoplasm] + H2O [cytoplasm] + Putrescine [extracellular] -> ADP [cytoplasm] + H+ [cytoplasm] + phosphate [cytoplasm] + Putrescine [cytoplasm]
   Genes: ERR1203952.contigs.RAST.CDS.554 and ERR1203952.contigs.RAST.CDS.552 and unknown gene and ERR1203952.contigs.RAST.CDS.553 and ERR1203952.contigs.RAST.CDS.551 and unknown genes

92. riboflavin transport in via proton symport reversible
   H+ [extracellular] + Riboflavin [extracellular] <-> H+ [cytoplasm] + Riboflavin [cytoplasm]
   Genes: ERR1203952.contigs.RAST.CDS.617

93. salicin transport via PEP:Pyr PTS
   Phosphoenolpyruvate [cytoplasm] + Salicin [extracellular] -> Pyruvate [cytoplasm] + Salicin 6-phosphate [cytoplasm]
   Genes: (ERR1203952.contigs.RAST.CDS.381 or ERR1203952.contigs.RAST.CDS.2308) and ERR1203952.contigs.RAST.CDS.380 and ERR1203952.contigs.RAST.CDS.380 and ERR1203952.contigs.RAST.CDS.380 and (ERR1203952.contigs.RAST.CDS.382 or ERR1203952.contigs.RAST.CDS.2308)

94. D sorbitol transport via PEPPyr PTS
   Phosphoenolpyruvate [cytoplasm] + D-glucitol [extracellular] -> Pyruvate [cytoplasm] + D-Sorbitol 6-phosphate [cytoplasm]
   Genes: (ERR1203952.contigs.RAST.CDS.382 or ERR1203952.contigs.RAST.CDS.2308) and unknown genes and (ERR1203952.contigs.RAST.CDS.2308 or ERR1203952.contigs.RAST.CDS.381)

95. L-serine reversible transport via proton symport
   H+ [extracellular] + L-serine [extracellular] <-> H+ [cytoplasm] + L-serine [cytoplasm]

96. Siroheme transport via ABC system
   ATP [cytoplasm] + H2O [cytoplasm] + Siroheme [extracellular] -> ADP [cytoplasm] + H+ [cytoplasm] + phosphate [cytoplasm] + Siroheme [cytoplasm]

97. sulfate transport in via proton symport
   H+ [extracellular] + sulfate [extracellular] <-> H+ [cytoplasm] + sulfate [cytoplasm]
   Genes: ERR1203952.contigs.RAST.CDS.333

98. spermidine transport via ABC system, EC 3.6.3.31
   ATP [cytoplasm] + H2O [cytoplasm] + Spermidine [extracellular] -> ADP [cytoplasm] + H+ [cytoplasm] + phosphate [cytoplasm] + Spermidine [cytoplasm]
   Genes: ERR1203952.contigs.RAST.CDS.553 and ERR1203952.contigs.RAST.CDS.554 and ERR1203952.contigs.RAST.CDS.552 and unknown genes and ERR1203952.contigs.RAST.CDS.551 and unknown gene

99. succinate transport via proton symport
   H+ [extracellular] + Succinate [extracellular] <-> H+ [cytoplasm] + Succinate [cytoplasm]

100. sucrose transport via PEP:Pyr PTS, EC 2.7.1.69
   Phosphoenolpyruvate [cytoplasm] + Sucrose [extracellular] -> Pyruvate [cytoplasm] + Sucrose 6-phosphate [cytoplasm]
   Genes: (ERR1203952.contigs.RAST.CDS.2308 or ERR1203952.contigs.RAST.CDS.382) and ERR1203952.contigs.RAST.CDS.566 and (ERR1203952.contigs.RAST.CDS.2308 or ERR1203952.contigs.RAST.CDS.381) and ERR1203952.contigs.RAST.CDS.566

101. sulfoacetate transport via ABC system
   ATP [cytoplasm] + H2O [cytoplasm] + sulfoacetate [extracellular] -> ADP [cytoplasm] + H+ [cytoplasm] + phosphate [cytoplasm] + sulfoacetate [cytoplasm]
   Genes: ERR1203952.contigs.RAST.CDS.2479 and unknown genes

102. taurine transport via ABC system, EC 3.6.3.36
   ATP [cytoplasm] + H2O [cytoplasm] + Taurine [extracellular] -> ADP [cytoplasm] + H+ [cytoplasm] + phosphate [cytoplasm] + Taurine [cytoplasm]
   Genes: (ERR1203952.contigs.RAST.CDS.2479 and unknown genes or ERR1203952.contigs.RAST.CDS.2478

103. thiamine transport via ABC system
   ATP [cytoplasm] + H2O [cytoplasm] + Thiamin [extracellular] -> ADP [cytoplasm] + H+ [cytoplasm] + phosphate [cytoplasm] + Thiamin [cytoplasm]

104. trehalose transport via PEP:Pyr PTS, EC 2.7.1.69
   Phosphoenolpyruvate [cytoplasm] + Trehalose [extracellular] -> Pyruvate [cytoplasm] + alpha,alpha-Trehalose 6-phosphate [cytoplasm]
   Genes: (ERR1203952.contigs.RAST.CDS.381 or ERR1203952.contigs.RAST.CDS.2308) and unknown gene and (ERR1203952.contigs.RAST.CDS.382 or ERR1203952.contigs.RAST.CDS.2308) and unknown gene

105. L-tryptophan reversible transport via proton symport
   H+ [extracellular] + L-tryptophan [extracellular] <-> H+ [cytoplasm] + L-tryptophan [cytoplasm]

106. L-tyrosine reversible transport via proton symport
   H+ [extracellular] + L-tyrosine [extracellular] <-> H+ [cytoplasm] + L-tyrosine [cytoplasm]

107. uracil transport in via proton symport reversible
   H+ [extracellular] + uracil [extracellular] <-> H+ [cytoplasm] + uracil [cytoplasm]
   Genes: ERR1203952.contigs.RAST.CDS.886

108. L-valine transport via ABC system
   ATP [cytoplasm] + H2O [cytoplasm] + L-valine [extracellular] -> ADP [cytoplasm] + H+ [cytoplasm] + phosphate [cytoplasm] + L-valine [cytoplasm]
   Genes: ERR1203952.contigs.RAST.CDS.2868 or ERR1203952.contigs.RAST.CDS.2872 or ERR1203952.contigs.RAST.CDS.2870 or ERR1203952.contigs.RAST.CDS.2869 or ERR1203952.contigs.RAST.CDS.2871

109. L-valine reversible transport via proton symport
   H+ [extracellular] + L-valine [extracellular] <-> H+ [cytoplasm] + L-valine [cytoplasm]
   Genes: ERR1203952.contigs.RAST.CDS.2314

110. D-Xylose Reversible Transport
   aldehydo-D-xylose [extracellular] <-> aldehydo-D-xylose [cytoplasm]
   Genes: ERR1203952.contigs.RAST.CDS.542

111. zinc transport via ABC system, EC 3.6.3.5
   ATP [cytoplasm] + H2O [cytoplasm] + Zinc [extracellular] -> ADP [cytoplasm] + H+ [cytoplasm] + phosphate [cytoplasm] + Zinc [cytoplasm]
   Genes: (ERR1203952.contigs.RAST.CDS.2092 or ERR1203952.contigs.RAST.CDS.1198) and ERR1203952.contigs.RAST.CDS.1199 and (ERR1203952.contigs.RAST.CDS.1200 or ERR1203952.contigs.RAST.CDS.2094)

112. Major Facilitator (Mfs) Tcdb:2.A.18.6.3
   L-glutamate [extracellular] + Sodium [extracellular] -> L-glutamate [cytoplasm] + Sodium [cytoplasm]
   Genes: ERR1203952.contigs.RAST.CDS.2583 or ERR1203952.contigs.RAST.CDS.2338

113. Major Facilitator(MFS) TCDB:2.A.1.14.6
   Chloride [extracellular] <-> Chloride [cytoplasm]

114. Copper transport via ABC system, EC 3.6.3.4
   ATP [cytoplasm] + Cu2+ [extracellular] + H2O [cytoplasm] -> ADP [cytoplasm] + Cu2+ [cytoplasm] + H+ [cytoplasm] + phosphate [cytoplasm]
   Genes: ERR1203952.contigs.RAST.CDS.451 or ERR1203952.contigs.RAST.CDS.452 or ERR1203952.contigs.RAST.CDS.3274 or ERR1203952.contigs.RAST.CDS.2089 or ERR1203952.contigs.RAST.CDS.2806

115. Copper export via ATPase, EC 3.6.3, 3.6.3.4
   ATP [cytoplasm] + Cu2+ [cytoplasm] + H2O [cytoplasm] -> ADP [cytoplasm] + Cu2+ [extracellular] + H+ [cytoplasm] + phosphate [cytoplasm]
   Genes: ERR1203952.contigs.RAST.CDS.452 or ERR1203952.contigs.RAST.CDS.3274 or ERR1203952.contigs.RAST.CDS.2806 or ERR1203952.contigs.RAST.CDS.2089 or ERR1203952.contigs.RAST.CDS.451

116. potassium transport via uniport reversible (facilitated diffusion)
   potassium [extracellular] <-> potassium [cytoplasm]

117. potassium proton antiporter irreversible
   H+ [extracellular] + potassium [cytoplasm] -> H+ [cytoplasm] + potassium [extracellular]
   Genes: ERR1203952.contigs.RAST.CDS.1242 or ERR1203952.contigs.RAST.CDS.3315 or ERR1203952.contigs.RAST.CDS.3311 or ERR1203952.contigs.RAST.CDS.3310 or ERR1203952.contigs.RAST.CDS.3316 or ERR1203952.contigs.RAST.CDS.1241

118. magnesium transport via ABC system, EC 3.6.3.2
   ATP [cytoplasm] + H2O [cytoplasm] + magnesium [extracellular] -> ADP [cytoplasm] + H+ [cytoplasm] + magnesium [cytoplasm] + phosphate [cytoplasm]

119. magnesium transport in/out via permease (no H+)
   magnesium [cytoplasm] <-> magnesium [extracellular]
   Genes: ERR1203952.contigs.RAST.CDS.3378